purine nucleobases degradation II (anaerobic) in Saccharina japonica
Subsystem of 16bestgem Saccharina japonica, a genome-scale metabolic model of Saccharina japonica. It holds 13 reactions and 29 genes.

1. 5-Formiminotetrahydrofolate ammonia-lyase (cyclizing) (4.3.1.4-RXN)
   5-formimidoyltetrahydrofolate + 2 H+ ⇌ a 5,10-methenyltetrahydrofolate + ammonium  (cytosol)
   Genes: SJ19600

2. methenyltetrahydrofolate cyclohydrolase (METHENYLTHFCYCLOHYDRO-RXN)
   a 5,10-methenyltetrahydrofolate + H2O ⇌ an N10-formyltetrahydrofolate + H+  (cytosol)
   Genes: (SJ07523) or (SJ10704) or (SJ11954) or (SJ12991) or (SJ11954 and SJ10799) or (SJ10799) or (SJ17385)

3. 10-Formyltetrahydrofolate amidohydrolase (FORMYLTHFDEFORMYL-RXN)
   an N10-formyltetrahydrofolate + H2O → a tetrahydrofolate + formate + H+  (cytosol)
   Genes: SJ15379

4. 5,10-Methylenetetrahydrofolate:glycine hydroxymethyltransferase (GLYOHMETRANS-RXN)
   L-serine + a tetrahydrofolate ⇌ glycine + a 5,10-methylenetetrahydrofolate + H2O  (cytosol)
   Genes: (SJ15530) or (SJ03668) or (SJ16628)

5. methylenetetrahydrofolate dehydrogenase (NADP+) (METHYLENETHFDEHYDROG-NADP-RXN)
   a 5,10-methylenetetrahydrofolate + NADP+ ⇌ a 5,10-methenyltetrahydrofolate + NADPH  (cytosol)
   Genes: (SJ11954) or (SJ12991) or (SJ10799) or (SJ11954 and SJ10799) or (SJ07523) or (SJ10704) or (SJ17385) or (SJ02922) or (SJ02262)

6. Guanine aminohydrolase (GUANINE-DEAMINASE-RXN)
   H+ + H2O + guanine → ammonium + xanthine  (cytosol)
   Genes: (SJ01931) or (SJ08613) or (SJ03544)

7. xanthine:NAD+ oxidoreductase (RXN0-901)
   xanthine + NAD+ + H2O ⇌ urate + NADH + H+  (cytosol)
   Genes: (SJ05674 and SJ13101) or (SJ13101) or (SJ05674) or (SJ05674 and SJ05660 and SJ13101 and SJ05668) or (SJ13100) or (SJ22186) or (SJ13098) or (SJ05668 and SJ05660) or (SJ13095) or (SJ05673)

8. Acetyl-CoA:orthophosphate acetyltransferase (PHOSACETYLTRANS-RXN)
   phosphate + acetyl-CoA ⇌ acetyl phosphate + CoA  (cytosol)
   Genes: (SJ04728) or (SJ07682)

9. RXN-15124
   2-aminoprop-2-enoate → 2-iminopropanoate  (cytosol)

10. RXN-15127
   2-iminopropanoate + H2O → pyruvate + ammonium  (cytosol)
   Genes: (SJ21186) or (SJ03200)

11. RXN-8751
   hypoxanthine + H2O + NAD+ ⇌ 6,8-dihydroxypurine + NADH + H+  (cytosol)
   Genes: (SJ05674 and SJ13101) or (SJ13098) or (SJ05668 and SJ05660) or (SJ05674 and SJ05660 and SJ13101 and SJ05668) or (SJ13100) or (SJ22186) or (SJ13101) or (SJ05674) or (SJ13095) or (SJ05673)

12. RXN-8752
   6,8-dihydroxypurine + H2O + NAD+ → urate + NADH + H+  (cytosol)
   Genes: (SJ05674 and SJ13101) or (SJ13098) or (SJ05668 and SJ05660) or (SJ05674 and SJ05660 and SJ13101 and SJ05668) or (SJ13100) or (SJ13101) or (SJ05674) or (SJ22186) or (SJ13095) or (SJ05673)

13. RXN-8753
   purine + H2O + NAD+ → H+ + 8-hydroxypurine + NADH  (cytosol)
   Genes: (SJ05674 and SJ13101) or (SJ13098) or (SJ05668 and SJ05660) or (SJ05674 and SJ05660 and SJ13101 and SJ05668) or (SJ13100) or (SJ22186) or (SJ13101) or (SJ05674) or (SJ13095) or (SJ05673)